A KEGG organism pathway
Organism: Streptomyces laurentii (Prokaryotes > Bacteria > Actinomycetota > Streptomyces)
Genes are placed on KEGG's reference pathway by orthology. The organism may not use every step.

## Reaction sequence 1
1) L-Aspartate => 4-Phospho-L-aspartate. ATP + L-Aspartate <=> ADP + 4-Phospho-L-aspartate (R00480, EC 2.7.2.4). Catalysed by aspartate kinase: SLA_3437.
2) 4-Phospho-L-aspartate => L-Aspartate 4-semialdehyde. L-Aspartate 4-semialdehyde + Orthophosphate + NADP+ <=> 4-Phospho-L-aspartate + NADPH + H+ (R02291, EC 1.2.1.11). Catalysed by aspartate-semialdehyde dehydrogenase: SLA_2322.
3) L-Aspartate 4-semialdehyde <=> L-Homoserine. L-Homoserine + NAD+ <=> L-Aspartate 4-semialdehyde + NADH + H+ (R01773, EC 1.1.1.3). Catalysed by homoserine dehydrogenase: SLA_5195. Alternatively: L-Homoserine + NADP+ <=> L-Aspartate 4-semialdehyde + NADPH + H+ (R01775, EC 1.1.1.3). Catalysed by homoserine dehydrogenase: SLA_5195.
4) L-Homoserine => O-Phospho-L-homoserine. ATP + L-Homoserine <=> ADP + O-Phospho-L-homoserine (R01771, EC 2.7.1.39). Catalysed by homoserine kinase: SLA_5197.
5) O-Phospho-L-homoserine => L-Threonine. O-Phospho-L-homoserine + H2O <=> L-Threonine + Orthophosphate (R01466, EC 4.2.3.1). Catalysed by threonine synthase: SLA_4121, SLA_4919, SLA_5196, SLA_6524, SLA_7271.

## Reaction sequence 2
1) L-Aspartate => 4-Phospho-L-aspartate. Reaction R00480 (SLA_3437), as in step 1 of reaction sequence 1.
2) 4-Phospho-L-aspartate => L-Aspartate 4-semialdehyde. Reaction R02291 (SLA_2322), as in step 2 of reaction sequence 1.
3) L-Aspartate 4-semialdehyde => L-2,4-Diaminobutanoate. L-Glutamate + L-Aspartate 4-semialdehyde <=> 2-Oxoglutarate + L-2,4-Diaminobutanoate (R06977, EC 2.6.1.76). Catalysed by diaminobutyrate-2-oxoglutarate transaminase: SLA_5666, SLA_7413.
4) L-2,4-Diaminobutanoate => N(gamma)-Acetyldiaminobutyrate. L-2,4-Diaminobutanoate + Acetyl-CoA <=> N(gamma)-Acetyldiaminobutyrate + CoA (R06978, EC 2.3.1.178). Catalysed by L-2,4-diaminobutyric acid acetyltransferase: SLA_7414.
5) N(gamma)-Acetyldiaminobutyrate => Ectoine. N(gamma)-Acetyldiaminobutyrate <=> H2O + Ectoine (R06979, EC 4.2.1.108). Catalysed by L-ectoine synthase: SLA_2868, SLA_7412.

## Reaction sequence 3
1) 3-Phospho-D-glycerate <=> 3-Phosphonooxypyruvate. 3-Phospho-D-glycerate + NAD+ <=> 3-Phosphonooxypyruvate + NADH + H+ (R01513, EC 1.1.1.95). Catalysed by D-3-phosphoglycerate dehydrogenase / 2-oxoglutarate reductase: SLA_5411.
2) 3-Phosphonooxypyruvate <=> O-Phospho-L-serine. O-Phospho-L-serine + 2-Oxoglutarate <=> 3-Phosphonooxypyruvate + L-Glutamate (R04173, EC 2.6.1.52). Catalysed by phosphoserine aminotransferase: SLA_4288.
3) O-Phospho-L-serine => L-Serine. O-Phospho-L-serine + H2O <=> L-Serine + Orthophosphate (R00582, EC 3.1.3.3). Catalysed by phosphoserine phosphatase: SLA_1357, SLA_3727.

## Reaction sequence 4
1) Glycine + Lipoylprotein <=> [Protein]-S8-aminomethyldihydrolipoyllysine + CO2 (R03425, EC 1.4.4.2). Catalysed by glycine cleavage system P protein (glycine dehydrogenase): SLA_0871; glycine cleavage system P protein (glycine dehydrogenase) subunit 1: SLA_7527; glycine cleavage system P protein (glycine dehydrogenase) subunit 2: SLA_7528.
2) [Protein]-S8-aminomethyldihydrolipoyllysine + Tetrahydrofolate <=> Dihydrolipoylprotein + 5,10-Methylenetetrahydrofolate + Ammonia (R04125, EC 2.1.2.10). Catalysed by glycine cleavage system T protein (aminomethyltransferase): SLA_5361.
3) Dihydrolipoylprotein => Lipoylprotein. Dihydrolipoylprotein + NAD+ <=> Lipoylprotein + NADH + H+ (R03815, EC 1.8.1.4). Catalysed by dihydrolipoyl dehydrogenase: SLA_1771, SLA_3757.
4) From the substrate of step 2: Glycine + Tetrahydrofolate => Ammonia + 5,10-Methylenetetrahydrofolate. Glycine + Tetrahydrofolate + NAD+ <=> 5,10-Methylenetetrahydrofolate + Ammonia + CO2 + NADH + H+ (R01221, EC 1.4.1.27). Catalysed by glycine cleavage system P protein (glycine dehydrogenase): SLA_0871; glycine cleavage system P protein (glycine dehydrogenase) subunit 1: SLA_7527; glycine cleavage system P protein (glycine dehydrogenase) subunit 2: SLA_7528; dihydrolipoyl dehydrogenase: SLA_1771, SLA_3757; glycine cleavage system T protein (aminomethyltransferase): SLA_5361; glycine cleavage system H protein: SLA_5360.

## Further reactions
Glycine <=> L-Serine. 5,10-Methylenetetrahydrofolate + Glycine + H2O <=> Tetrahydrofolate + L-Serine (R00945, EC 2.1.2.1). Catalysed by glycine hydroxymethyltransferase: SLA_4697, SLA_5205, SLA_5359.
L-Serine => Pyruvate. L-Serine <=> Pyruvate + Ammonia (R00220, EC 4.3.1.17, 4.3.1.19). Catalysed by L-serine dehydratase: SLA_5358; threonine dehydratase: SLA_4809.
L-Serine + L-Homocysteine => L-Cystathionine. L-Serine + L-Homocysteine <=> L-Cystathionine + H2O (R01290, EC 4.2.1.22). Catalysed by cystathionine beta-synthase: SLA_2809.
Betaine aldehyde => Betaine. Betaine aldehyde + NAD+ + H2O <=> Betaine + NADH + 2 H+ (R02565, EC 1.2.1.8). Catalysed by betaine-aldehyde dehydrogenase: SLA_5525, SLA_5537.
Betaine aldehyde => Betaine. Betaine aldehyde + NADP+ + H2O <=> Betaine + NADPH + 2 H+ (R02566, EC 1.2.1.8). Catalysed by betaine-aldehyde dehydrogenase: SLA_5525, SLA_5537.
L-2,4-Diaminobutanoate => 1,3-Diaminopropane. L-2,4-Diaminobutanoate <=> 1,3-Diaminopropane + CO2 (R07650, EC 4.1.1.86). Catalysed by L-2,4-diaminobutyrate decarboxylase: SLA_1540.
Ectoine => 5-Hydroxyectoine. Ectoine + 2-Oxoglutarate + Oxygen <=> 5-Hydroxyectoine + Succinate + CO2 (R08050, EC 1.14.11.55). Catalysed by ectoine hydroxylase: SLA_7411.
L-Threonine <=> Glycine. L-Threonine <=> Glycine + Acetaldehyde (R00751, EC 4.1.2.48). Catalysed by threonine aldolase: SLA_0584.
Glycine => Glyoxylate. Glycine + H2O + Oxygen <=> Glyoxylate + Ammonia + Hydrogen peroxide (R00366, EC 1.4.3.3). Catalysed by D-amino-acid oxidase: SLA_6382.
Glycine <=> L-2-Amino-3-oxobutanoic acid. Acetyl-CoA + Glycine <=> CoA + L-2-Amino-3-oxobutanoic acid (R00371, EC 2.3.1.29). Catalysed by glycine C-acetyltransferase: SLA_0211.
Aminoacetone => Methylglyoxal. Aminoacetone + H2O + Oxygen <=> Methylglyoxal + Ammonia + Hydrogen peroxide (R02529, EC 1.4.3.4). Catalysed by monoamine oxidase: SLA_4885.
Glycine <=> L-Allothreonine. L-Allothreonine <=> Glycine + Acetaldehyde (R06171, EC 4.1.2.48). Catalysed by threonine aldolase: SLA_0584.
L-Threonine => 2-Oxobutanoate. L-Threonine <=> 2-Oxobutanoate + Ammonia (R00996, EC 4.3.1.19). Catalysed by threonine dehydratase: SLA_4809.
L-Threonine => L-2-Amino-3-oxobutanoic acid. L-Threonine + NAD+ <=> L-2-Amino-3-oxobutanoic acid + NADH + H+ (R01465, EC 1.1.1.103). Catalysed by threonine 3-dehydrogenase: SLA_0212.
L-Serine => L-Cysteine. L-Serine + Hydrogen sulfide <=> L-Cysteine + H2O (R00891, EC 4.2.1.22). Catalysed by cystathionine beta-synthase: SLA_2809.
L-Serine => Phosphatidylserine. CDP-diacylglycerol + L-Serine <=> CMP + Phosphatidylserine (R01800, EC 2.7.8.8). Catalysed by CDP-diacylglycerol---serine O-phosphatidyltransferase: SLA_6255.
L-Serine => L-Tryptophan. L-Serine + Indoleglycerol phosphate <=> L-Tryptophan + D-Glyceraldehyde 3-phosphate + H2O (R02722, EC 4.2.1.20). Catalysed by tryptophan synthase alpha chain: SLA_1621; tryptophan synthase beta chain: SLA_1622; tryptophan synthase beta chain: SLA_7474.
D-Glycerate => 2-Phospho-D-glycerate. D-Glycerate + ATP <=> 2-Phospho-D-glycerate + ADP (R08572, EC 2.7.1.165). Catalysed by glycerate 2-kinase: SLA_6253.
2-Phospho-D-glycerate <=> 3-Phospho-D-glycerate (R01518, EC 5.4.2.11). Catalysed by 2,3-bisphosphoglycerate-dependent phosphoglycerate mutase: SLA_4064.

Name of this pathway: Glycine, serine and threonine metabolism - Streptomyces laurentii
KEGG pathway slau00260
Class: Metabolism > Amino acid metabolism

## Modules complete in this genome
Serine biosynthesis, glycerate-3P => serine (M00020)
Ectoine biosynthesis, aspartate => ectoine (M00033)
Threonine biosynthesis, aspartate => homoserine => threonine (M00018)
Glycine cleavage system (M00621)
